Organism: Phoenicopterus ruber ruber. Proteins placed by automatic annotation (unreviewed entries).

Sub-pathway: UMP from uridine
Step 1 of 1: uridine/cytidine kinase (EC 2.7.1.48). Genes: N337_07396 (A0A091U4Z6), N337_05789 (A0A091UAY8)
  uridine + ATP = UMP + ADP + H(+) [RHEA:16825]
  cytidine + ATP = CMP + ADP + H(+) [RHEA:24674]
Step 1 of 1: uridine/cytidine kinase (EC 2.7.1.48). Genes: N337_10272 (A0A091U5T7)
  cytidine + ATP = CMP + ADP + H(+) [RHEA:24674]
  uridine + ATP = UMP + ADP + H(+) [RHEA:16825]

Sub-pathway: uracil from uridine (phosphorylase route)
Step 1 of 1: uridine phosphorylase (EC 2.4.2.3); pyrimidine-nucleoside phosphorylase (EC 2.4.2.2). Genes: N337_04085 (A0A091U3I4)
  uridine + phosphate = alpha-D-ribose 1-phosphate + uracil [RHEA:24388]

Pathway: UMP biosynthesis via salvage pathway (pyrimidine metabolism) in Phoenicopterus ruber ruber.
